One subsystem of AGORA2 Prevotella buccalis DNF00985, a genome-scale metabolic model of Prevotella buccalis DNF00985, version 2.01: 4 reactions and 3 genes.
Reactions are grouped by the subsystem they have in other AGORA2 strains.

- Adenine + 5-Phospho-alpha-D-ribose 1-diphosphate → AMP + Diphosphate in the cytoplasm. Adenine Phosphoribosyltransferase (EC 2.4.2.7, 2.4.2.8), encoded by HMPREF2140_RS03240.
- Guanine + 5-Phospho-alpha-D-ribose 1-diphosphate → GMP + Diphosphate in the cytoplasm. Guanine Phosphoribosyltransferase (EC 2.4.2.22, 2.4.2.7, 2.4.2.8), encoded by HMPREF2140_RS08125.
- Hypoxanthine + 5-Phospho-alpha-D-ribose 1-diphosphate → IMP + Diphosphate in the cytoplasm. Hypoxanthine Phosphoribosyltransferase (Hypoxanthine) (EC 2.4.2.8), encoded by HMPREF2140_RS08125.
- 5-Phospho-alpha-D-ribose 1-diphosphate + uracil → Diphosphate + UMP in the cytoplasm. uracil phosphoribosyltransferase (EC 2.4.2.9), encoded by HMPREF2140_RS09840 and unknown gene.

Genes: HMPREF2140_RS03240, HMPREF2140_RS08125, HMPREF2140_RS09840

Subsystem: Nucleotide salvage pathway